A KEGG organism pathway
Organism: Parageobacillus thermoglucosidasius C56-YS93 (Prokaryotes > Bacteria > Bacilli > Parageobacillus)
Genes are placed on KEGG's reference pathway by orthology. The organism may not use every step.

Reaction sequence 1:
Step 1: 5-(2-Hydroxyethyl)-4-methylthiazole => 4-Methyl-5-(2-phosphooxyethyl)thiazole. ATP + 5-(2-Hydroxyethyl)-4-methylthiazole <=> ADP + 4-Methyl-5-(2-phosphooxyethyl)thiazole (R04448, EC 2.7.1.50). Catalysed by hydroxyethylthiazole kinase: Geoth_1689.
Step 2: New starting compound: 4-Amino-5-hydroxymethyl-2-methylpyrimidine => 4-Amino-2-methyl-5-(phosphooxymethyl)pyrimidine. ATP + 4-Amino-5-hydroxymethyl-2-methylpyrimidine <=> ADP + 4-Amino-2-methyl-5-(phosphooxymethyl)pyrimidine (R03471, EC 2.7.1.49). Catalysed by hydroxymethylpyrimidine/phosphomethylpyrimidine kinase: Geoth_1690.
Step 3: 4-Amino-2-methyl-5-(phosphooxymethyl)pyrimidine => 4-Amino-5-hydroxymethyl-2-methylpyrimidine diphosphate. ATP + 4-Amino-2-methyl-5-(phosphooxymethyl)pyrimidine <=> ADP + 4-Amino-5-hydroxymethyl-2-methylpyrimidine diphosphate (R04509, EC 2.7.4.7). Catalysed by hydroxymethylpyrimidine/phosphomethylpyrimidine kinase: Geoth_1690.
Step 4: 4-Amino-5-hydroxymethyl-2-methylpyrimidine diphosphate + 4-Methyl-5-(2-phosphooxyethyl)thiazole => Thiamin monophosphate. 4-Amino-5-hydroxymethyl-2-methylpyrimidine diphosphate + 4-Methyl-5-(2-phosphooxyethyl)thiazole <=> Diphosphate + Thiamin monophosphate (R03223, EC 2.5.1.3). Catalysed by thiamine-phosphate pyrophosphorylase: Geoth_1691.

Reaction sequence 2 (genes listed for only part of it):
Step 1: Sulfur-carrier protein => Adenylyl-[sulfur-carrier protein]. Sulfur-carrier protein + ATP <=> Adenylyl-[sulfur-carrier protein] + Diphosphate (R07459, EC 2.7.7.73). Catalysed by sulfur carrier protein ThiS adenylyltransferase: Geoth_3203.
Step 2: Adenylyl-[sulfur-carrier protein] => Thiocarboxy-[sulfur-carrier protein]. [Enzyme]-S-sulfanylcysteine + Adenylyl-[sulfur-carrier protein] + Reduced acceptor <=> AMP + Thiocarboxy-[sulfur-carrier protein] + [Enzyme]-cysteine + Acceptor (R07461, EC 2.8.1.4). Catalysed by tRNA uracil 4-sulfurtransferase: Geoth_0864.
Step 3: New starting compound: Glycine => Iminoglycine. Glycine + Oxygen <=> Iminoglycine + Hydrogen peroxide (R07463, EC 1.4.3.19). Catalysed by glycine oxidase: Geoth_3206.
Step 4: 1-Deoxy-D-xylulose 5-phosphate + Iminoglycine + Thiocarboxy-[sulfur-carrier protein] => 2-[(2R,5Z)-2-Carboxy-4-methylthiazol-5(2H)-ylidene]ethyl phosphate. 1-Deoxy-D-xylulose 5-phosphate + Iminoglycine + Thiocarboxy-[sulfur-carrier protein] <=> 2-[(2R,5Z)-2-Carboxy-4-methylthiazol-5(2H)-ylidene]ethyl phosphate + Sulfur-carrier protein + 2 H2O (R10247, EC 2.8.1.10). Catalysed by thiazole synthase: Geoth_3204.
Step 5: 2-[(2R,5Z)-2-Carboxy-4-methylthiazol-5(2H)-ylidene]ethyl phosphate <=> 2-(2-Carboxy-4-methylthiazol-5-yl)ethyl phosphate (R09977, EC 5.3.99.10). Catalysed by thiazole tautomerase (transcriptional regulator TenI): Geoth_3207.
Step 6: New starting compound: Aminoimidazole ribotide => 4-Amino-2-methyl-5-(phosphooxymethyl)pyrimidine. Aminoimidazole ribotide + S-Adenosyl-L-methionine <=> 4-Amino-2-methyl-5-(phosphooxymethyl)pyrimidine + 5'-Deoxyadenosine + L-Methionine + Formate + CO (R03472, EC 4.1.99.17). Catalysed by phosphomethylpyrimidine synthase: Geoth_3498.
Step 7: 4-Amino-2-methyl-5-(phosphooxymethyl)pyrimidine => 4-Amino-5-hydroxymethyl-2-methylpyrimidine diphosphate. Reaction R04509 (Geoth_1690), as in step 3 of reaction sequence 1.
Step 8: 4-Amino-5-hydroxymethyl-2-methylpyrimidine diphosphate + 2-(2-Carboxy-4-methylthiazol-5-yl)ethyl phosphate => Thiamin monophosphate. 4-Amino-5-hydroxymethyl-2-methylpyrimidine diphosphate + 2-(2-Carboxy-4-methylthiazol-5-yl)ethyl phosphate <=> Thiamin monophosphate + Diphosphate + CO2 (R10712, EC 2.5.1.3). Catalysed by thiamine-phosphate pyrophosphorylase: Geoth_1691.
Step 9: Thiamin monophosphate => Thiamin diphosphate. Reaction R00617. No gene is listed for this step.

Further reactions:
  Thiamin monophosphate => Thiamine. Thiamin monophosphate + H2O <=> Thiamine + Orthophosphate (R02135, EC 3.1.3.1, 3.1.3.100). Catalysed by alkaline phosphatase: Geoth_2316, Geoth_3417; ribosome biogenesis GTPase / thiamine phosphate phosphatase: Geoth_2743.
  Thiamine => Thiamin diphosphate. ATP + Thiamine <=> AMP + Thiamin diphosphate (R00619, EC 2.7.6.2). Catalysed by thiamine pyrophosphokinase: Geoth_2741.
  Thiamin diphosphate => Thiamin monophosphate. Thiamin diphosphate + H2O <=> Thiamin monophosphate + Orthophosphate (R00615, EC 3.6.1.-). Catalysed by ribosome biogenesis GTPase / thiamine phosphate phosphatase: Geoth_2743.
  Thiamin diphosphate => Thiamin triphosphate. Thiamin diphosphate + ADP <=> Thiamin triphosphate + AMP (R11319, EC 2.7.4.3). Catalysed by adenylate kinase: Geoth_0151.
  Thiamine => 4-Amino-5-hydroxymethyl-2-methylpyrimidine + 5-(2-Hydroxyethyl)-4-methylthiazole. Thiamine + H2O <=> 4-Amino-5-hydroxymethyl-2-methylpyrimidine + 5-(2-Hydroxyethyl)-4-methylthiazole + H+ (R02133, EC 3.5.99.2). Catalysed by thiaminase (transcriptional activator TenA): Geoth_3211.
  4-Amino-5-aminomethyl-2-methylpyrimidine => 4-Amino-5-hydroxymethyl-2-methylpyrimidine. 4-Amino-5-aminomethyl-2-methylpyrimidine + H2O <=> 4-Amino-5-hydroxymethyl-2-methylpyrimidine + Ammonia (R09993, EC 3.5.99.2). Catalysed by thiaminase (transcriptional activator TenA): Geoth_3211.
  D-Glyceraldehyde 3-phosphate + Pyruvate => 1-Deoxy-D-xylulose 5-phosphate. Pyruvate + D-Glyceraldehyde 3-phosphate <=> 1-Deoxy-D-xylulose 5-phosphate + CO2 (R05636, EC 2.2.1.7). Catalysed by 1-deoxy-D-xylulose-5-phosphate synthase: Geoth_1287.
  [Enzyme]-cysteine + L-Cysteine => [Enzyme]-S-sulfanylcysteine. [Enzyme]-cysteine + L-Cysteine <=> [Enzyme]-S-sulfanylcysteine + L-Alanine (R07460, EC 2.8.1.7). Catalysed by cysteine desulfurase: Geoth_0863, Geoth_1038, Geoth_1073.

This pathway is Thiamine metabolism - Parageobacillus thermoglucosidasius C56-YS93.
KEGG pathway gth00730
Class: Metabolism > Metabolism of cofactors and vitamins

Modules complete in this genome:
  Thiamine salvage pathway, HMP/HET => TMP (M00899)
